MapMan bin: Protein modification
Species: Zoysia japonica ssp. nagirizaki
Database: MapMan bin assignment (PLAZA 5.0)
Identifier: 18
Child terms with annotated genes: Protein modification > glycosylation (60); Protein modification > methylation (1); Protein modification > targeting peptide maturation (36); Protein modification > cysteine disulfide formation (12); Protein modification > protein folding (49); Protein modification > acetylation (14); Protein modification > lipidation (23); Protein modification > phosphorylation (524); Protein modification > ADP-ribosylation (2); Protein modification > tyrosine sulfation (2); Protein modification > S-nitrosylation (4); Protein modification > S-glutathionylation (28); Protein modification > hydroxylation (7)

Protein modification > glycosylation (60):
- Zjn_sc00001.1.g01670.1.am.mkhc
- Zjn_sc00001.1.g05280.1.sm.mkhc
- Zjn_sc00001.1.g06000.1.am.mk
- Zjn_sc00002.1.g02630.1.sm.mkhc
- Zjn_sc00002.1.g11590.1.cf.mkhc
- Zjn_sc00002.1.g12610.1.sm.mkhc
- Zjn_sc00003.1.g07940.1.sm.mk
- Zjn_sc00003.1.g13720.1.sm.mkhc
- Zjn_sc00004.1.g02120.1.am.mkhc
- Zjn_sc00004.1.g03780.1.cf-es.mkhc
- Zjn_sc00004.1.g13400.1.sm.mkhc
- Zjn_sc00007.1.g01870.1.am.mk
- Zjn_sc00007.1.g03330.1.cf.mkhc
- Zjn_sc00009.1.g02510.1.am.mkhc
- Zjn_sc00009.1.g03170.1.sm.mkhc
- Zjn_sc00009.1.g05970.1.sm.mk
- Zjn_sc00010.1.g00560.1.am.mkhc
- Zjn_sc00013.1.g05820.1.am.mkhc
- Zjn_sc00013.1.g08660.1.sm.mkhc
- Zjn_sc00013.1.g08930.1.sm.mkhc
- Zjn_sc00014.1.g07620.1.sm.mkhc
- Zjn_sc00014.1.g07630.1.am.mkhc
- Zjn_sc00014.1.g08920.1.sm.mkhc
- Zjn_sc00015.1.g05180.1.sm.mkhc
- Zjn_sc00016.1.g05810.1.am.mkhc
- Zjn_sc00019.1.g00540.1.am.mkhc
- Zjn_sc00020.1.g03260.1.sm.mkhc
- Zjn_sc00020.1.g03650.1.sm.mkhc
- Zjn_sc00022.1.g04780.1.sm.mkhc
- Zjn_sc00023.1.g00840.1.cf.mkhc
- Zjn_sc00023.1.g01600.1.am.mkhc
- Zjn_sc00023.1.g06490.1.sm.mkhc
- Zjn_sc00025.1.g00210.1.am.mkhc
- Zjn_sc00025.1.g01880.1.sm.mk
- Zjn_sc00026.1.g01420.1.sm.mkhc
- Zjn_sc00026.1.g02630.1.sm.mkhc
- Zjn_sc00027.1.g04210.1.sm.mkhc
- Zjn_sc00028.1.g01480.1.am.mkhc
- Zjn_sc00030.1.g01620.1.sm.mkhc
- Zjn_sc00030.1.g01630.1.sm.mkhc
- Zjn_sc00034.1.g03630.1.am.mkhc
- Zjn_sc00037.1.g04610.1.sm.mkhc
- Zjn_sc00038.1.g03190.1.sm.mkhc
- Zjn_sc00043.1.g02740.1.sm.mk
- Zjn_sc00045.1.g03320.1.cf.mkhc
- Zjn_sc00060.1.g01600.1.sm.mkhc
- Zjn_sc00063.1.g01710.1.am.mkhc
- Zjn_sc00066.1.g01910.1.sm.mkhc
- Zjn_sc00066.1.g03230.1.cf.mkhc
- Zjn_sc00071.1.g02540.1.sm.mkhc
- Zjn_sc00093.1.g01520.1.sm.mk
- Zjn_sc00105.1.g01190.1.sm.mkhc
- Zjn_sc00153.1.g00230.1.sm.mk
- Zjn_sc00161.1.g00400.1.sm.mk
- Zjn_sc00161.1.g00410.1.sm.mk
- Zjn_sc00161.1.g00420.1.sm.mk
- Zjn_sc00161.1.g00430.1.am.mk
- Zjn_sc00255.1.g00030.1.sm.mkhc
- Zjn_sc00643.1.g00010.1.am.mk
- Zjn_sc09718.1.g00010.1.am.mk

Protein modification > methylation (1):
Zjn_sc00049.1.g00250.1.sm.mkhc

Protein modification > targeting peptide maturation (36):
Zjn_sc00034.1.g03450.1.am.mk, Zjn_sc00019.1.g00270.1.am.mk, Zjn_sc00057.1.g00060.1.am.mkhc, Zjn_sc00010.1.g05160.1.sm.mkhc, Zjn_sc00026.1.g02380.1.am.mk, Zjn_sc00029.1.g05280.1.sm.mkhc, Zjn_sc00005.1.g01790.1.sm.mk, Zjn_sc00018.1.g03850.1.sm.mkhc, Zjn_sc00005.1.g06110.1.sm.mkhc, Zjn_sc00096.1.g01560.1.sm.mkhc, Zjn_sc00008.1.g00060.1.sm.mkhc, Zjn_sc00034.1.g00650.1.am.mkhc, Zjn_sc00066.1.g00430.1.sm.mkhc, Zjn_sc00069.1.g01220.1.sm.mkhc, Zjn_sc00006.1.g00460.1.am.mkhc, Zjn_sc00135.1.g00700.1.sm.mkhc, Zjn_sc00009.1.g03030.1.am.mkhc, Zjn_sc00010.1.g04900.1.am.mk, Zjn_sc00066.1.g00250.1.am.mkhc, Zjn_sc00007.1.g00460.1.sm.mkhc, Zjn_sc00019.1.g01510.1.am.mk, Zjn_sc00058.1.g01550.1.sm.mkhc, Zjn_sc00002.1.g10460.1.am.mkhc, Zjn_sc00052.1.g00690.1.am.mkhc, Zjn_sc00011.1.g01490.1.sm.mkhc,
Zjn_sc00009.1.g11870.1.am.mkhc, Zjn_sc00022.1.g02080.1.am.mkhc, Zjn_sc00015.1.g07980.1.sm.mkhc, Zjn_sc00039.1.g01430.1.sm.mkhc, Zjn_sc00006.1.g02290.1.sm.mkhc, Zjn_sc00128.1.g00560.1.sm.mkhc, Zjn_sc00049.1.g01300.1.am.mkhc, Zjn_sc00007.1.g03910.1.am.mkhc, Zjn_sc00003.1.g08310.1.sm.mkhc, Zjn_sc00012.1.g10690.1.sm.mkhc, Zjn_sc00002.1.g14360.1.am.mkhc

Protein modification > cysteine disulfide formation (12):
Zjn_sc00039.1.g01080.1.am.mk, Zjn_sc00003.1.g13430.1.sm.mkhc, Zjn_sc00013.1.g03470.1.sm.mkhc, Zjn_sc00031.1.g03170.1.am.mkhc, Zjn_sc00155.1.g00050.1.sm.mkhc, Zjn_sc00004.1.g02850.1.am.mkhc, Zjn_sc00018.1.g03530.1.sm.mkhc, Zjn_sc00139.1.g00340.1.sm.mkhc, Zjn_sc00006.1.g03130.1.sm.mkhc, Zjn_sc00020.1.g01180.1.am.mkhc, Zjn_sc00056.1.g02890.1.sm.mkhc, Zjn_sc00024.1.g01190.1.sm.mkhc

Protein modification > protein folding (49):
- Zjn_sc00078.1.g01230.1.sm.mkhc
- Zjn_sc00068.1.g02650.1.sm.mkhc
- Zjn_sc00035.1.g02440.1.am.mkhc
- Zjn_sc00037.1.g03730.1.sm.mkhc
- Zjn_sc00072.1.g00400.1.sm.mkhc
- Zjn_sc00014.1.g01680.1.sm.mkhc
- Zjn_sc00013.1.g08080.1.sm.mkhc
- Zjn_sc00155.1.g00690.1.sm.mk
- Zjn_sc00115.1.g00160.1.sm.mkhc
- Zjn_sc00002.1.g11290.1.am.mkhc
- Zjn_sc00009.1.g02910.1.sm.mkhc
- Zjn_sc00006.1.g02270.1.sm.mkhc
- Zjn_sc00079.1.g00480.1.sm.mk
- Zjn_sc00006.1.g05870.1.sm.mkhc
- Zjn_sc00015.1.g07970.1.sm.mkhc
- Zjn_sc00025.1.g04090.1.am.mkhc
- Zjn_sc00067.1.g00740.1.sm.mkhc
- Zjn_sc00014.1.g03000.1.sm.mkhc
- Zjn_sc00044.1.g05160.1.sm.mkhc
- Zjn_sc00013.1.g01760.1.sm.mkhc
- Zjn_sc00068.1.g00360.1.am.mk
- Zjn_sc00152.1.g00500.1.sm.mkhc
- Zjn_sc00076.1.g00540.1.am.mk
- Zjn_sc00086.1.g01720.1.sm.mkhc
- Zjn_sc00008.1.g10860.1.sm.mk
- Zjn_sc00068.1.g02640.1.sm.mk
- Zjn_sc00036.1.g03720.1.sm.mkhc
- Zjn_sc00078.1.g02160.1.sm.mk
- Zjn_sc00051.1.g00760.1.sm.mkhc
- Zjn_sc00004.1.g12660.1.sm.mkhc
- Zjn_sc00023.1.g05750.1.sm.mkhc
- Zjn_sc00057.1.g00810.1.sm.mkhc
- Zjn_sc00008.1.g01080.1.sm.mkhc
- Zjn_sc00021.1.g01200.1.am.mkhc
- Zjn_sc00141.1.g00120.1.sm.mkhc
- Zjn_sc00001.1.g00450.1.sm.mk
- Zjn_sc00022.1.g01070.1.sm.mk
- Zjn_sc00134.1.g00440.1.sm.mkhc
- Zjn_sc00026.1.g02000.1.am.mkhc
- Zjn_sc00084.1.g00080.1.sm.mk
- Zjn_sc00004.1.g00250.1.sm.mkhc
- Zjn_sc00018.1.g01200.1.sm.mkhc
- Zjn_sc00015.1.g06300.1.sm.mkhc
- Zjn_sc00007.1.g03970.1.sm.mkhc
- Zjn_sc00020.1.g03200.1.sm.mkhc
- Zjn_sc00045.1.g01100.1.am.mkhc
- Zjn_sc00039.1.g03620.1.sm.mkhc
- Zjn_sc00002.1.g00610.1.sm.mkhc
- Zjn_sc00155.1.g00840.1.am.mk

Protein modification > acetylation (14):
Zjn_sc00094.1.g00160.1.sm.mkhc, Zjn_sc00004.1.g11060.1.sm.mkhc, Zjn_sc00036.1.g02600.1.sm.mkhc, Zjn_sc00037.1.g00100.1.sm.mkhc, Zjn_sc00098.1.g00960.1.am.mkhc, Zjn_sc00007.1.g01610.1.am.mkhc, Zjn_sc00489.1.g00010.1.sm.mkhc, Zjn_sc00036.1.g02140.1.sm.mkhc, Zjn_sc00098.1.g00958.1.br, Zjn_sc00007.1.g01760.1.am.mkhc, Zjn_sc00066.1.g01430.1.am.mkhc, Zjn_sc00014.1.g01060.1.sm.mkhc, Zjn_sc00087.1.g01040.1.sm.mkhc, Zjn_sc00037.1.g00430.1.sm.mkhc

Protein modification > lipidation (23):
- Zjn_sc00090.1.g00520.1.sm.mkhc
- Zjn_sc00029.1.g02440.1.am.mkhc
- Zjn_sc00043.1.g01690.1.sm.mkhc
- Zjn_sc00011.1.g02690.1.am.mkhc
- Zjn_sc00017.1.g00250.1.sm.mk
- Zjn_sc00069.1.g00600.1.am.mkhc
- Zjn_sc00006.1.g07440.1.cf.mkhc
- Zjn_sc00094.1.g01000.1.sm.mkhc
- Zjn_sc00007.1.g08540.1.sm.mkhc
- Zjn_sc00022.1.g05020.1.sm.mkhc
- Zjn_sc00041.1.g01520.1.sm.mkhc
- Zjn_sc00088.1.g02220.1.am.mkhc
- Zjn_sc00001.1.g11820.1.sm.mkhc
- Zjn_sc00004.1.g14360.1.sm.mkhc
- Zjn_sc00004.1.g13600.1.sm.mkhc
- Zjn_sc00029.1.g03810.1.cf.mkhc
- Zjn_sc00005.1.g05180.1.es.mkhc
- Zjn_sc00047.1.g02930.1.sm.mkhc
- Zjn_sc00038.1.g01440.1.sm.mkhc
- Zjn_sc00011.1.g01340.1.cf.mkhc
- Zjn_sc00002.1.g15860.1.sm.mkhc
- Zjn_sc00009.1.g01360.1.am.mk
- Zjn_sc00009.1.g03340.1.sm.mkhc

Protein modification > phosphorylation (524):
Zjn_sc00001.1.g00790.1.sm.mkhc, Zjn_sc00001.1.g00930.1.cf.mkhc, Zjn_sc00001.1.g01380.1.sm.mk, Zjn_sc00001.1.g01480.1.sm.mkhc, Zjn_sc00001.1.g05810.1.am.mk, Zjn_sc00001.1.g05820.1.sm.mk, Zjn_sc00001.1.g06190.1.am.mkhc, Zjn_sc00001.1.g06530.1.sm.mkhc, Zjn_sc00001.1.g07770.1.am.mkhc, Zjn_sc00001.1.g09100.1.am.mkhc, Zjn_sc00001.1.g09560.1.sm.mkhc, Zjn_sc00002.1.g00330.1.am.mkhc, Zjn_sc00002.1.g02410.1.sm.mkhc, Zjn_sc00002.1.g02430.1.sm.mk, Zjn_sc00002.1.g02470.1.sm.mkhc, Zjn_sc00002.1.g02650.1.sm.mkhc, Zjn_sc00002.1.g03430.1.sm.mkhc, Zjn_sc00002.1.g04410.1.sm.mkhc, Zjn_sc00002.1.g05030.1.sm.mkhc, Zjn_sc00002.1.g05070.1.sm.mk, Zjn_sc00002.1.g05130.1.am.mkhc, Zjn_sc00002.1.g05280.1.sm.mkhc, Zjn_sc00002.1.g05550.1.sm.mkhc, Zjn_sc00002.1.g06340.1.am.mk, Zjn_sc00002.1.g06360.1.cf.mkhc,
Zjn_sc00002.1.g06740.1.am.mk, Zjn_sc00002.1.g06760.1.sm.mkhc, Zjn_sc00002.1.g06900.1.sm.mkhc, Zjn_sc00002.1.g07470.1.am.mk, Zjn_sc00002.1.g07930.1.am.mk, Zjn_sc00002.1.g09690.1.am.mk, Zjn_sc00002.1.g10820.1.am.mk, Zjn_sc00002.1.g13190.1.cf.mkhc, Zjn_sc00002.1.g14330.1.sm.mkhc, Zjn_sc00002.1.g15220.1.sm.mkhc, Zjn_sc00002.1.g16470.1.sm.mkhc, Zjn_sc00002.1.g17100.1.sm.mk, Zjn_sc00003.1.g01290.1.am.mkhc, Zjn_sc00003.1.g01320.1.sm.mk, Zjn_sc00003.1.g02250.1.sm.mkhc, Zjn_sc00003.1.g03600.1.sm.mkhc, Zjn_sc00003.1.g03730.1.sm.mkhc, Zjn_sc00003.1.g05330.1.sm.mk, Zjn_sc00003.1.g05390.1.sm.mkhc, Zjn_sc00003.1.g06170.1.am.mk, Zjn_sc00003.1.g07640.1.am.mk, Zjn_sc00003.1.g07750.1.am.mk, Zjn_sc00003.1.g08590.1.am.mk, Zjn_sc00003.1.g13080.1.am.mkhc, Zjn_sc00003.1.g14920.1.sm.mkhc,
Zjn_sc00004.1.g00620.1.sm.mkhc, Zjn_sc00004.1.g01530.1.am.mk, Zjn_sc00004.1.g02140.1.sm.mkhc, Zjn_sc00004.1.g05520.1.sm.mkhc, Zjn_sc00004.1.g09220.1.sm.mkhc, Zjn_sc00004.1.g09680.1.sm.mkhc, Zjn_sc00004.1.g09700.1.sm.mkhc, Zjn_sc00004.1.g10300.1.sm.mk, Zjn_sc00004.1.g10930.1.sm.mk, Zjn_sc00004.1.g10960.1.am.mk, Zjn_sc00004.1.g11300.1.sm.mkhc, Zjn_sc00004.1.g12140.1.am.mk, Zjn_sc00004.1.g12440.1.am.mkhc, Zjn_sc00004.1.g13870.1.sm.mkhc, Zjn_sc00004.1.g14040.1.sm.mkhc, Zjn_sc00004.1.g14070.1.am.mkhc, Zjn_sc00004.1.g14260.1.sm.mkhc, Zjn_sc00005.1.g00440.1.sm.mkhc, Zjn_sc00005.1.g01280.1.sm.mkhc, Zjn_sc00005.1.g01610.1.sm.mk, Zjn_sc00005.1.g02670.1.sm.mkhc, Zjn_sc00005.1.g02760.1.sm.mkhc, Zjn_sc00005.1.g03060.1.am.mkhc, Zjn_sc00005.1.g03900.1.sm.mkhc, Zjn_sc00005.1.g04920.1.am.mkhc,
Zjn_sc00005.1.g07070.1.am.mkhc, Zjn_sc00005.1.g07940.1.sm.mkhc, Zjn_sc00005.1.g08340.1.sm.mkhc, Zjn_sc00005.1.g08830.1.sm.mkhc, Zjn_sc00005.1.g09250.1.sm.mkhc, Zjn_sc00006.1.g00110.1.sm.mk, Zjn_sc00006.1.g00230.1.am.mk, Zjn_sc00006.1.g02050.1.sm.mkhc, Zjn_sc00006.1.g04050.1.sm.mkhc, Zjn_sc00006.1.g04360.1.sm.mkhc, Zjn_sc00006.1.g06580.1.sm.mkhc, Zjn_sc00007.1.g00700.1.am.mkhc, Zjn_sc00007.1.g00710.1.am.mk, Zjn_sc00007.1.g01340.1.sm.mkhc, Zjn_sc00007.1.g01470.1.am.mk, Zjn_sc00007.1.g01990.1.sm.mkhc, Zjn_sc00007.1.g02030.1.sm.mk, Zjn_sc00007.1.g02560.1.am.mk, Zjn_sc00007.1.g07820.1.am.mkhc, Zjn_sc00007.1.g11230.1.am.mkhc, Zjn_sc00007.1.g11950.1.sm.mkhc, Zjn_sc00007.1.g12080.1.am.mkhc, Zjn_sc00007.1.g12260.1.am.mk, Zjn_sc00008.1.g00580.1.am.mkhc, Zjn_sc00008.1.g01480.1.sm.mkhc,
Zjn_sc00008.1.g03860.1.am.mkhc, Zjn_sc00008.1.g04500.1.sm.mk, Zjn_sc00008.1.g06250.1.am.mkhc, Zjn_sc00008.1.g07860.1.am.mk, Zjn_sc00008.1.g10120.1.sm.mk, Zjn_sc00008.1.g10130.1.sm.mk, Zjn_sc00008.1.g10320.1.am.mkhc, Zjn_sc00008.1.g10620.1.am.mkhc, Zjn_sc00008.1.g10820.1.sm.mkhc, Zjn_sc00009.1.g02070.1.am.mkhc, Zjn_sc00009.1.g03500.1.am.mkhc, Zjn_sc00009.1.g04880.1.sm.mkhc, Zjn_sc00009.1.g05100.1.sm.mkhc, Zjn_sc00009.1.g05980.1.sm.mkhc, Zjn_sc00009.1.g06850.1.sm.mkhc, Zjn_sc00009.1.g07620.1.sm.mkhc, Zjn_sc00009.1.g08200.1.sm.mk, Zjn_sc00009.1.g08600.1.sm.mkhc, Zjn_sc00009.1.g09060.1.sm.mk, Zjn_sc00009.1.g11290.1.sm.mkhc, Zjn_sc00010.1.g00450.1.am.mkhc, Zjn_sc00011.1.g00550.1.sm.mkhc, Zjn_sc00011.1.g00860.1.am.mk, Zjn_sc00011.1.g01350.1.sm.mkhc, Zjn_sc00011.1.g03220.1.sm.mkhc,
Zjn_sc00011.1.g05500.1.am.mkhc, Zjn_sc00011.1.g06090.1.sm.mkhc, Zjn_sc00011.1.g06850.1.sm.mkhc, Zjn_sc00011.1.g08260.1.cf-es.mkhc, Zjn_sc00011.1.g08290.1.sm.mkhc, Zjn_sc00011.1.g08340.1.sm.mkhc, Zjn_sc00012.1.g00190.1.sm.mkhc, Zjn_sc00012.1.g00250.1.sm.mkhc, Zjn_sc00012.1.g00500.1.sm.mkhc, Zjn_sc00012.1.g00900.1.sm.mkhc, Zjn_sc00012.1.g01750.1.sm.mkhc, Zjn_sc00012.1.g02700.1.es.mkhc, Zjn_sc00012.1.g03050.1.sm.mkhc, Zjn_sc00012.1.g03960.1.sm.mkhc, Zjn_sc00012.1.g06150.1.sm.mk, Zjn_sc00012.1.g06890.1.sm.mkhc, Zjn_sc00012.1.g07300.1.am.mk, Zjn_sc00012.1.g07820.1.sm.mkhc, Zjn_sc00012.1.g07850.1.am.mk, Zjn_sc00012.1.g09020.1.sm.mkhc, Zjn_sc00012.1.g09090.1.sm.mk, Zjn_sc00012.1.g10000.1.sm.mkhc, Zjn_sc00012.1.g10240.1.sm.mkhc, Zjn_sc00013.1.g00430.1.am.mkhc, Zjn_sc00013.1.g01060.1.sm.mkhc,
Zjn_sc00013.1.g01420.1.sm.mkhc, Zjn_sc00013.1.g02170.1.am.mk, Zjn_sc00013.1.g02490.1.sm.mkhc, Zjn_sc00013.1.g04250.1.sm.mkhc, Zjn_sc00013.1.g04640.1.sm.mkhc, Zjn_sc00013.1.g04990.1.sm.mkhc, Zjn_sc00013.1.g05710.1.sm.mk, Zjn_sc00013.1.g06550.1.sm.mkhc, Zjn_sc00013.1.g06800.1.am.mk, Zjn_sc00013.1.g08630.1.sm.mkhc, Zjn_sc00013.1.g08960.1.am.mkhc, Zjn_sc00013.1.g09260.1.sm.mk, Zjn_sc00013.1.g09800.1.es.mkhc, Zjn_sc00013.1.g09900.1.am.mkhc, Zjn_sc00013.1.g10460.1.sm.mkhc, Zjn_sc00014.1.g00300.1.sm.mkhc, Zjn_sc00014.1.g02310.1.am.mkhc, Zjn_sc00014.1.g04130.1.sm.mkhc, Zjn_sc00014.1.g04250.1.sm.mkhc, Zjn_sc00014.1.g04990.1.sm.mk, Zjn_sc00014.1.g05040.1.sm.mkhc, Zjn_sc00014.1.g05120.1.sm.mkhc, Zjn_sc00014.1.g05210.1.sm.mkhc, Zjn_sc00014.1.g05420.1.sm.mkhc, Zjn_sc00014.1.g05470.1.sm.mk,
Zjn_sc00014.1.g05850.1.sm.mk, Zjn_sc00014.1.g06840.1.sm.mkhc, Zjn_sc00014.1.g08750.1.sm.mkhc, Zjn_sc00014.1.g08840.1.sm.mk, Zjn_sc00014.1.g08960.1.am.mkhc, Zjn_sc00014.1.g08980.1.sm.mk, Zjn_sc00014.1.g09170.1.am.mkhc, Zjn_sc00014.1.g09830.1.es.mkhc, Zjn_sc00014.1.g10420.1.sm.mkhc, Zjn_sc00015.1.g02140.1.sm.mk, Zjn_sc00015.1.g02750.1.am.mk, Zjn_sc00015.1.g04210.1.es.mkhc, Zjn_sc00015.1.g04650.1.sm.mkhc, Zjn_sc00015.1.g05300.1.sm.mk, Zjn_sc00015.1.g05640.1.am.mk, Zjn_sc00015.1.g05760.1.am.mk, Zjn_sc00015.1.g07010.1.am.mk, Zjn_sc00015.1.g07800.1.sm.mkhc, Zjn_sc00016.1.g00400.1.am.mkhc, Zjn_sc00016.1.g00960.1.sm.mk, Zjn_sc00016.1.g01670.1.am.mk, Zjn_sc00016.1.g02590.1.sm.mkhc, Zjn_sc00016.1.g03050.1.sm.mkhc, Zjn_sc00016.1.g03950.1.sm.mkhc, Zjn_sc00016.1.g04450.1.sm.mkhc,
Zjn_sc00016.1.g05030.1.sm.mkhc, Zjn_sc00016.1.g05750.1.am.mk, Zjn_sc00016.1.g05820.1.sm.mkhc, Zjn_sc00016.1.g05900.1.sm.mkhc, Zjn_sc00016.1.g06310.1.sm.mkhc, Zjn_sc00017.1.g00100.1.sm.mkhc, Zjn_sc00017.1.g00260.1.sm.mkhc, Zjn_sc00017.1.g01870.1.am.mkhc, Zjn_sc00017.1.g01910.1.sm.mkhc, Zjn_sc00017.1.g02490.1.sm.mkhc, Zjn_sc00017.1.g03020.1.am.mk, Zjn_sc00017.1.g03570.1.sm.mkhc, Zjn_sc00017.1.g05810.1.am.mk, Zjn_sc00017.1.g07270.1.am.mkhc, Zjn_sc00018.1.g00230.1.am.mk, Zjn_sc00018.1.g01960.1.am.mk, Zjn_sc00018.1.g03450.1.am.mkhc, Zjn_sc00018.1.g05410.1.sm.mk, Zjn_sc00018.1.g06080.1.sm.mkhc, Zjn_sc00018.1.g07280.1.sm.mk, Zjn_sc00018.1.g07720.1.am.mk, Zjn_sc00019.1.g03340.1.am.mkhc, Zjn_sc00020.1.g00330.1.sm.mkhc, Zjn_sc00020.1.g00820.1.am.mk, Zjn_sc00020.1.g01260.1.am.mkhc,
Zjn_sc00020.1.g01270.1.sm.mkhc, Zjn_sc00020.1.g03560.1.am.mkhc, Zjn_sc00020.1.g05290.1.am.mkhc, Zjn_sc00020.1.g05330.1.sm.mk, Zjn_sc00020.1.g06500.1.sm.mk, Zjn_sc00021.1.g00360.1.sm.mkhc, Zjn_sc00021.1.g00400.1.sm.mkhc, Zjn_sc00021.1.g01770.1.am.mk, Zjn_sc00021.1.g01940.1.am.mk, Zjn_sc00022.1.g07610.1.am.mk, Zjn_sc00023.1.g01100.1.am.mk, Zjn_sc00023.1.g02660.1.am.mkhc, Zjn_sc00023.1.g03200.1.sm.mkhc, Zjn_sc00023.1.g03210.1.sm.mkhc, Zjn_sc00023.1.g04040.1.am.mk, Zjn_sc00023.1.g05480.1.cf.mkhc, Zjn_sc00023.1.g06850.1.sm.mkhc, Zjn_sc00023.1.g06990.1.sm.mkhc, Zjn_sc00023.1.g07270.1.sm.mkhc, Zjn_sc00024.1.g01480.1.am.mk, Zjn_sc00024.1.g02210.1.sm.mkhc, Zjn_sc00025.1.g01870.1.sm.mkhc, Zjn_sc00025.1.g03230.1.sm.mkhc, Zjn_sc00025.1.g04540.1.cf.mkhc, Zjn_sc00025.1.g04700.1.sm.mkhc,
Zjn_sc00026.1.g00580.1.sm.mkhc, Zjn_sc00026.1.g01470.1.sm.mk, Zjn_sc00026.1.g01820.1.sm.mkhc, Zjn_sc00026.1.g03070.1.cf.mkhc, Zjn_sc00026.1.g03950.1.sm.mkhc, Zjn_sc00027.1.g00160.1.am.mkhc, Zjn_sc00027.1.g00460.1.am.mk, Zjn_sc00027.1.g00510.1.am.mkhc, Zjn_sc00027.1.g00890.1.sm.mkhc, Zjn_sc00027.1.g01220.1.sm.mk, Zjn_sc00027.1.g02940.1.am.mk, Zjn_sc00027.1.g03340.1.am.mkhc, Zjn_sc00027.1.g03820.1.am.mkhc, Zjn_sc00027.1.g04920.1.sm.mkhc, Zjn_sc00027.1.g06220.1.sm.mkhc, Zjn_sc00027.1.g06310.1.am.mkhc, Zjn_sc00028.1.g03130.1.am.mk, Zjn_sc00028.1.g03990.1.sm.mkhc, Zjn_sc00028.1.g04040.1.am.mkhc, Zjn_sc00028.1.g04230.1.sm.mk, Zjn_sc00028.1.g04280.1.am.mk, Zjn_sc00029.1.g01770.1.am.mkhc, Zjn_sc00029.1.g03410.1.sm.mkhc, Zjn_sc00029.1.g04290.1.am.mk, Zjn_sc00029.1.g05730.1.sm.mkhc,
Zjn_sc00030.1.g01310.1.sm.mk, Zjn_sc00030.1.g02280.1.sm.mk, Zjn_sc00030.1.g02760.1.sm.mk, Zjn_sc00030.1.g03310.1.sm.mk, Zjn_sc00031.1.g00230.1.am.mkhc, Zjn_sc00031.1.g01920.1.sm.mk, Zjn_sc00031.1.g02570.1.am.mkhc, Zjn_sc00031.1.g02580.1.am.mk, Zjn_sc00031.1.g02940.1.sm.mkhc, Zjn_sc00032.1.g01680.1.am.mk, Zjn_sc00034.1.g02910.1.am.mk, Zjn_sc00034.1.g05610.1.sm.mkhc, Zjn_sc00034.1.g06330.1.sm.mkhc, Zjn_sc00035.1.g00530.1.sm.mkhc, Zjn_sc00035.1.g00950.1.am.mk, Zjn_sc00035.1.g02430.1.am.mkhc, Zjn_sc00036.1.g01130.1.sm.mkhc, Zjn_sc00036.1.g01930.1.am.mkhc, Zjn_sc00036.1.g02250.1.sm.mkhc, Zjn_sc00036.1.g03680.1.sm.mkhc, Zjn_sc00036.1.g03780.1.sm.mk, Zjn_sc00036.1.g03790.1.sm.mk, Zjn_sc00037.1.g00880.1.sm.mkhc, Zjn_sc00037.1.g02840.1.sm.mkhc, Zjn_sc00037.1.g02890.1.sm.mkhc,
Zjn_sc00037.1.g03430.1.am.mk, Zjn_sc00037.1.g04150.1.am.mk, Zjn_sc00038.1.g00040.1.sm.mk, Zjn_sc00038.1.g00200.1.sm.mkhc, Zjn_sc00039.1.g01050.1.am.mkhc, Zjn_sc00039.1.g03080.1.am.mk, Zjn_sc00039.1.g04650.1.am.mkhc, Zjn_sc00039.1.g05370.1.am.mk, Zjn_sc00040.1.g00480.1.am.mk, Zjn_sc00040.1.g00490.1.sm.mkhc, Zjn_sc00040.1.g01310.1.sm.mkhc, Zjn_sc00040.1.g02880.1.am.mk, Zjn_sc00040.1.g04340.1.sm.mkhc, Zjn_sc00040.1.g05040.1.am.mk, Zjn_sc00040.1.g05460.1.sm.mkhc, Zjn_sc00041.1.g00410.1.am.mk, Zjn_sc00041.1.g01420.1.am.mkhc, Zjn_sc00041.1.g02290.1.sm.mkhc, Zjn_sc00042.1.g00310.1.sm.mkhc, Zjn_sc00043.1.g00750.1.sm.mk, Zjn_sc00043.1.g00770.1.sm.mkhc, Zjn_sc00043.1.g01010.1.sm.mk, Zjn_sc00043.1.g01250.1.cf.mkhc, Zjn_sc00043.1.g01960.1.am.mkhc, Zjn_sc00043.1.g01980.1.sm.mkhc,
Zjn_sc00043.1.g03370.1.sm.mkhc, Zjn_sc00043.1.g03400.1.sm.mkhc, Zjn_sc00043.1.g03510.1.sm.mkhc, Zjn_sc00043.1.g03680.1.am.mk, Zjn_sc00043.1.g03690.1.am.mk, Zjn_sc00043.1.g03710.1.sm.mkhc, Zjn_sc00043.1.g04310.1.sm.mkhc, Zjn_sc00044.1.g02420.1.sm.mkhc, Zjn_sc00044.1.g04260.1.sm.mkhc, Zjn_sc00044.1.g05270.1.sm.mkhc, Zjn_sc00044.1.g05310.1.sm.mkhc, Zjn_sc00045.1.g00600.1.sm.mk, Zjn_sc00045.1.g00620.1.sm.mkhc, Zjn_sc00045.1.g00660.1.sm.mkhc, Zjn_sc00045.1.g01740.1.am.mk, Zjn_sc00045.1.g02670.1.sm.mkhc, Zjn_sc00045.1.g03020.1.es.mkhc, Zjn_sc00045.1.g04080.1.sm.mkhc, Zjn_sc00045.1.g04500.1.sm.mkhc, Zjn_sc00045.1.g04910.1.sm.mkhc, Zjn_sc00047.1.g00840.1.sm.mkhc, Zjn_sc00047.1.g01990.1.sm.mkhc, Zjn_sc00047.1.g03000.1.sm.mkhc, Zjn_sc00049.1.g00160.1.sm.mkhc, Zjn_sc00049.1.g02350.1.am.mk,
Zjn_sc00049.1.g02630.1.sm.mk, Zjn_sc00049.1.g03420.1.sm.mkhc, Zjn_sc00051.1.g02350.1.sm.mk, Zjn_sc00051.1.g02640.1.am.mk, Zjn_sc00053.1.g00260.1.sm.mkhc, Zjn_sc00053.1.g00610.1.am.mk, Zjn_sc00053.1.g01060.1.am.mk, Zjn_sc00053.1.g01070.1.sm.mkhc, Zjn_sc00053.1.g02570.1.am.mk, Zjn_sc00056.1.g00920.1.am.mk, Zjn_sc00056.1.g01780.1.es.mkhc, Zjn_sc00056.1.g02270.1.sm.mkhc, Zjn_sc00056.1.g03240.1.sm.mk, Zjn_sc00056.1.g03260.1.am.mk, Zjn_sc00057.1.g02050.1.sm.mkhc, Zjn_sc00058.1.g00990.1.cf.mkhc, Zjn_sc00058.1.g01350.1.sm.mkhc, Zjn_sc00058.1.g02570.1.sm.mkhc, Zjn_sc00058.1.g03800.1.sm.mkhc, Zjn_sc00059.1.g00330.1.sm.mk, Zjn_sc00059.1.g00510.1.sm.mkhc, Zjn_sc00059.1.g01900.1.sm.mkhc, Zjn_sc00060.1.g00810.1.am.mk, Zjn_sc00060.1.g01360.1.sm.mkhc, Zjn_sc00061.1.g00710.1.sm.mk,
Zjn_sc00062.1.g00300.1.sm.mk, Zjn_sc00063.1.g03150.1.es.mkhc, Zjn_sc00065.1.g01660.1.am.mkhc, Zjn_sc00066.1.g00090.1.sm.mk, Zjn_sc00066.1.g00660.1.am.mkhc, Zjn_sc00066.1.g01240.1.sm.mkhc, Zjn_sc00066.1.g01440.1.sm.mkhc, Zjn_sc00066.1.g02060.1.sm.mk, Zjn_sc00066.1.g02440.1.am.mkhc, Zjn_sc00066.1.g03350.1.sm.mkhc, Zjn_sc00067.1.g00430.1.sm.mk, Zjn_sc00067.1.g00440.1.am.mkhc, Zjn_sc00067.1.g01870.1.sm.mkhc, Zjn_sc00067.1.g02790.1.am.mkhc, Zjn_sc00067.1.g02870.1.sm.mk, Zjn_sc00068.1.g00390.1.am.mkhc, Zjn_sc00068.1.g02040.1.sm.mkhc, Zjn_sc00068.1.g03060.1.sm.mkhc, Zjn_sc00068.1.g03260.1.sm.mkhc, Zjn_sc00069.1.g00470.1.sm.mkhc, Zjn_sc00069.1.g01230.1.am.mk, Zjn_sc00069.1.g02430.1.sm.mkhc, Zjn_sc00069.1.g02740.1.es.mkhc, Zjn_sc00069.1.g02890.1.sm.mkhc, Zjn_sc00070.1.g00250.1.sm.mk,
Zjn_sc00071.1.g00410.1.sm.mk, Zjn_sc00071.1.g00780.1.sm.mk, Zjn_sc00071.1.g01040.1.sm.mkhc, Zjn_sc00071.1.g02400.1.am.mk, Zjn_sc00072.1.g00280.1.am.mk, Zjn_sc00074.1.g00310.1.sm.mkhc, Zjn_sc00075.1.g00440.1.sm.mkhc, Zjn_sc00075.1.g00780.1.cf.mkhc, Zjn_sc00075.1.g01050.1.sm.mkhc, Zjn_sc00078.1.g00380.1.am.mk, Zjn_sc00078.1.g00430.1.sm.mkhc, Zjn_sc00079.1.g00380.1.sm.mk, Zjn_sc00082.1.g00270.1.am.mk, Zjn_sc00084.1.g00280.1.am.mk, Zjn_sc00084.1.g01270.1.sm.mkhc, Zjn_sc00085.1.g00510.1.sm.mkhc, Zjn_sc00085.1.g00820.1.am.mk, Zjn_sc00085.1.g01010.1.sm.mkhc, Zjn_sc00086.1.g01180.1.cf.mkhc, Zjn_sc00086.1.g01970.1.cf.mkhc, Zjn_sc00086.1.g02070.1.am.mk, Zjn_sc00086.1.g02250.1.cf-es.mkhc, Zjn_sc00087.1.g00340.1.am.mk, Zjn_sc00088.1.g00030.1.sm.mkhc, Zjn_sc00088.1.g01050.1.sm.mkhc,
Zjn_sc00088.1.g01310.1.sm.mkhc, Zjn_sc00088.1.g01790.1.sm.mkhc, Zjn_sc00089.1.g00960.1.am.mk, Zjn_sc00090.1.g00080.1.am.mkhc, Zjn_sc00090.1.g01010.1.sm.mkhc, Zjn_sc00092.1.g00180.1.am.mk, Zjn_sc00093.1.g01690.1.am.mkhc, Zjn_sc00095.1.g00350.1.cf.mkhc, Zjn_sc00096.1.g01520.1.sm.mk, Zjn_sc00097.1.g01060.1.sm.mkhc, Zjn_sc00097.1.g01170.1.sm.mkhc, Zjn_sc00097.1.g01250.1.am.mkhc, Zjn_sc00100.1.g00120.1.am.mkhc, Zjn_sc00100.1.g00560.1.cf.mkhc, Zjn_sc00101.1.g00620.1.am.mkhc, Zjn_sc00105.1.g00700.1.sm.mk, Zjn_sc00105.1.g01140.1.sm.mk, Zjn_sc00105.1.g01630.1.sm.mkhc, Zjn_sc00108.1.g00600.1.am.mk, Zjn_sc00108.1.g00610.1.am.mk, Zjn_sc00109.1.g00070.1.sm.mkhc, Zjn_sc00109.1.g01040.1.am.mk, Zjn_sc00111.1.g00690.1.sm.mkhc, Zjn_sc00112.1.g00710.1.am.mkhc, Zjn_sc00115.1.g00040.1.am.mkhc,
Zjn_sc00115.1.g01040.1.am.mkhc, Zjn_sc00117.1.g00110.1.sm.mkhc, Zjn_sc00117.1.g00260.1.am.mkhc, Zjn_sc00119.1.g00340.1.am.mkhc, Zjn_sc00120.1.g00390.1.am.mkhc, Zjn_sc00121.1.g00490.1.sm.mk, Zjn_sc00121.1.g00650.1.am.mk, Zjn_sc00122.1.g00990.1.sm.mkhc, Zjn_sc00124.1.g00320.1.am.mkhc, Zjn_sc00129.1.g00450.1.am.mkhc, Zjn_sc00129.1.g00750.1.am.mk, Zjn_sc00129.1.g00900.1.am.mk, Zjn_sc00132.1.g00010.1.am.mk, Zjn_sc00132.1.g00070.1.sm.mk, Zjn_sc00132.1.g00080.1.sm.mk, Zjn_sc00132.1.g00700.1.sm.mk, Zjn_sc00132.1.g00970.1.es.mkhc, Zjn_sc00133.1.g00200.1.sm.mk, Zjn_sc00133.1.g00590.1.am.mkhc, Zjn_sc00133.1.g00960.1.sm.mkhc, Zjn_sc00135.1.g00570.1.sm.mkhc, Zjn_sc00137.1.g00330.1.am.mkhc, Zjn_sc00138.1.g00910.1.es.mkhc, Zjn_sc00139.1.g00230.1.sm.mkhc, Zjn_sc00141.1.g00440.1.am.mkhc,
Zjn_sc00141.1.g00660.1.sm.mkhc, Zjn_sc00143.1.g00470.1.am.mkhc, Zjn_sc00144.1.g00200.1.sm.mkhc, Zjn_sc00147.1.g00670.1.sm.mkhc, Zjn_sc00147.1.g00680.1.am.mkhc, Zjn_sc00148.1.g00070.1.am.mkhc, Zjn_sc00148.1.g00320.1.am.mk, Zjn_sc00151.1.g00030.1.sm.mk, Zjn_sc00152.1.g00190.1.am.mk, Zjn_sc00156.1.g00150.1.am.mkhc, Zjn_sc00156.1.g00440.1.am.mkhc, Zjn_sc00158.1.g00140.1.am.mkhc, Zjn_sc00160.1.g00180.1.sm.mkhc, Zjn_sc00161.1.g00230.1.sm.mkhc, Zjn_sc00162.1.g00460.1.sm.mkhc, Zjn_sc00163.1.g00110.1.sm.mk, Zjn_sc00165.1.g00230.1.sm.mkhc, Zjn_sc00170.1.g00200.1.cf.mkhc, Zjn_sc00177.1.g00410.1.am.mk, Zjn_sc00181.1.g00060.1.am.mkhc, Zjn_sc00181.1.g00090.1.sm.mkhc, Zjn_sc00181.1.g00100.1.sm.mk, Zjn_sc00183.1.g00120.1.sm.mkhc, Zjn_sc00189.1.g00190.1.am.mkhc, Zjn_sc00190.1.g00010.1.sm.mkhc,
Zjn_sc00190.1.g00050.1.am.mkhc, Zjn_sc00190.1.g00080.1.sm.mkhc, Zjn_sc00196.1.g00060.1.sm.mk, Zjn_sc00197.1.g00050.1.sm.mkhc, Zjn_sc00197.1.g00100.1.am.mk, Zjn_sc00200.1.g00160.1.sm.mk, Zjn_sc00204.1.g00010.1.am.mk, Zjn_sc00205.1.g00160.1.sm.mkhc, Zjn_sc00206.1.g00130.1.am.mk, Zjn_sc00209.1.g00150.1.sm.mkhc, Zjn_sc00218.1.g00100.1.sm.mk, Zjn_sc00243.1.g00060.1.am.mk, Zjn_sc00268.1.g00010.1.sm.mk, Zjn_sc00287.1.g00030.1.am.mk, Zjn_sc00292.1.g00020.1.am.mk, Zjn_sc00330.1.g00010.1.sm.mkhc, Zjn_sc00563.1.g00010.1.am.mkhc, Zjn_sc00617.1.g00020.1.am.mk, Zjn_sc00792.1.g00010.1.am.mkhc, Zjn_sc00795.1.g00010.1.sm.mk, Zjn_sc01629.1.g00010.1.sm.mk, Zjn_sc03174.1.g00010.1.am.mk, Zjn_sc03294.1.g00010.1.sm.mkhc, Zjn_sc13129.1.g00010.1.sm.mkhc

Protein modification > ADP-ribosylation (2):
- Zjn_sc00001.1.g12310.1.sm.mkhc
- Zjn_sc00020.1.g01910.1.sm.mkhc

Protein modification > tyrosine sulfation (2):
Zjn_sc00049.1.g00980.1.sm.mkhc Zjn_sc00067.1.g03450.1.sm.mkhc

Protein modification > S-nitrosylation (4):
Zjn_sc00066.1.g00980.1.am.mkhc Zjn_sc00007.1.g01030.1.sm.mkhc Zjn_sc00012.1.g08500.1.sm.mkhc Zjn_sc00030.1.g02160.1.sm.mkhc

Protein modification > S-glutathionylation (28):
Zjn_sc00113.1.g00900.1.sm.mk Zjn_sc00096.1.g00860.1.sm.mk Zjn_sc00038.1.g01500.1.am.mk Zjn_sc00008.1.g03450.1.am.mkhc Zjn_sc00113.1.g00880.1.sm.mk Zjn_sc00027.1.g01730.1.am.mk Zjn_sc00056.1.g01900.1.am.mkhc Zjn_sc00038.1.g01530.1.am.mk Zjn_sc00005.1.g03330.1.am.mk Zjn_sc00113.1.g00910.1.sm.mk Zjn_sc00009.1.g01460.1.sm.mk Zjn_sc00017.1.g04850.1.am.mk Zjn_sc00090.1.g00540.1.am.mk Zjn_sc00034.1.g01780.1.am.mk Zjn_sc00038.1.g01520.1.am.mk Zjn_sc00147.1.g00380.1.am.mk Zjn_sc00020.1.g02700.1.sm.mk Zjn_sc00038.1.g01490.1.am.mk Zjn_sc00058.1.g00310.1.am.mk Zjn_sc00363.1.g00010.1.sm.mk Zjn_sc00015.1.g08350.1.sm.mkhc Zjn_sc03039.1.g00010.1.am.mk Zjn_sc00096.1.g00830.1.am.mk Zjn_sc00005.1.g00420.1.sm.mk Zjn_sc00078.1.g03570.1.sm.mkhc
Zjn_sc00006.1.g05030.1.sm.mk Zjn_sc00034.1.g01790.1.am.mk Zjn_sc00038.1.g01540.1.am.mk

Protein modification > hydroxylation (7):
- Zjn_sc00033.1.g01960.1.sm.mkhc
- Zjn_sc00086.1.g00630.1.sm.mkhc
- Zjn_sc00013.1.g07500.1.sm.mkhc
- Zjn_sc00100.1.g00780.1.sm.mkhc
- Zjn_sc00117.1.g00340.1.sm.mkhc
- Zjn_sc00051.1.g00570.1.am.mk
- Zjn_sc00066.1.g00290.1.sm.mkhc
